Organism: Plesiomonas shigelloides MS-17-188, genome GCF_003019855.1 (Gammaproteobacteria); 12 of 16 orthologous groups of one pathway present.

- RsmA, 16S rRNA A1518 and A1519 N6-dimethyltransferase RsmA/KsgA/DIM1 (COG0030; EC 2.1.1.182): C7R88_RS12750 (WP_010864711.1, 278 aa)
- RsmB, 16S rRNA C967 or C1407 C5-methylase, RsmB/RsmF family (COG0144; EC 2.1.1.176): C7R88_RS09265 (WP_178080932.1, 431 aa)
- RsmC, 16S rRNA G1207 or 23S rRNA G1835 methylase RsmC/RlmG (COG2813; EC 2.1.1.172;EC 2.1.1.174): C7R88_RS01790 (WP_106910603.1, 373 aa), C7R88_RS08200 (WP_106911347.1, 340 aa)
- RsmD, 16S rRNA G966 N2-methylase RsmD (COG0742; EC 2.1.1.171): C7R88_RS09890 (WP_036768684.1, 206 aa)
- RsmE, 16S rRNA U1498 N3-methylase RsmE (COG1385; EC 2.1.1.193): C7R88_RS13790 (WP_010864547.1, 244 aa)
- RsmG, 16S rRNA G527 N7-methylase RsmG (COG0357; EC 2.1.1.170): C7R88_RS10800 (WP_010863009.1, 208 aa)
- RmsH, 16S rRNA C1402 N4-methylase RsmH (COG0275; EC 2.1.1.199): C7R88_RS08880 (WP_106911409.1, 312 aa)
- RsmI, 16S rRNA C1402 (ribose-2'-O) methylase RsmI (COG0313; EC 2.1.1.198): C7R88_RS08895 (WP_039046495.1, 288 aa)
- RimM, 16S rRNA maturation factor RimM (COG0806): C7R88_RS14800 (WP_010864339.1, 176 aa)
- RsuA, 16S rRNA U516 or 23S rRNA U2605 pseudouridylate synthase RsuA (COG1187; EC 5.4.99.19): C7R88_RS01010 (WP_010863944.1, 288 aa), C7R88_RS01925 (WP_106910619.1, 223 aa), C7R88_RS05405 (WP_010861991.1, 233 aa)
- YbeY, 16S rRNA maturation RNase YbeY (COG0319): C7R88_RS15210 (WP_106911967.1, 157 aa)
- RlmE, 16S rRNA U1369 methylase RlmE/FtsJ (COG0293): C7R88_RS13450 (WP_010864605.1, 209 aa)
Not found in this genome: IMP4 (COG2136), Nop10 (COG2260), Tsr3 (COG2042), GAR1 (COG3277)

Pathway or system: 16S rRNA modification.
